One subsystem of AGORA2 Natranaerovirga pectinivora DSM 24629, a genome-scale metabolic model of Natranaerovirga pectinivora DSM 24629, version 2.01: 107 reactions and 48 genes.
Reactions are grouped by the subsystem they have in other AGORA2 strains.

1. 1,2 diacylglycerol transport (extracellular to cytoplasm, n-C18:0)
   1,2-Diacyl-sn-glycerol (dioctadecanoyl, n-C18:0) [extracellular] -> 1,2-Diacyl-sn-glycerol (dioctadecanoyl, n-C18:0) [cytoplasm]

2. meso-2,6-Diaminoheptanedioate transport via proton symport, reversible
   meso-2,6-Diaminoheptanedioate [extracellular] + H+ [extracellular] <-> meso-2,6-Diaminoheptanedioate [cytoplasm] + H+ [cytoplasm]

3. Acetaldehyde Reversible Transport
   Acetaldehyde [extracellular] <-> Acetaldehyde [cytoplasm]

4. N-Acetyl-D-glucosamine transport via PEP:Pyr PTS, EC 2.7.1.69
   N-acetyl-D-glucosamine [extracellular] + Phosphoenolpyruvate [cytoplasm] -> N-acetyl-D-glucosamine 6-phosphate(2-) [cytoplasm] + Pyruvate [cytoplasm]
   Genes: unknown genes and Natranaerovirga_pectinivora_DSM_24629__.RAST.CDS.2378

5. acetate transporter
   Acetate [extracellular] <-> Acetate [cytoplasm]

6. Adenosylcobalamin transport via ABC system
   Adenosylcobalamin [extracellular] + ATP [cytoplasm] + H2O [cytoplasm] -> Adenosylcobalamin [cytoplasm] + ADP [cytoplasm] + H+ [cytoplasm] + phosphate [cytoplasm]
   Genes: Natranaerovirga_pectinivora_DSM_24629__.RAST.CDS.2348 and Natranaerovirga_pectinivora_DSM_24629__.RAST.CDS.2347 and unknown gene

7. L-alanyl-L-aspartate transport via ABC system
   L-alanyl-L-aspartate [extracellular] + ATP [cytoplasm] + H2O [cytoplasm] -> ADP [cytoplasm] + L-alanyl-L-aspartate [cytoplasm] + H+ [cytoplasm] + phosphate [cytoplasm]
   Genes: Natranaerovirga_pectinivora_DSM_24629__.RAST.CDS.2798 or Natranaerovirga_pectinivora_DSM_24629__.RAST.CDS.2800 or Natranaerovirga_pectinivora_DSM_24629__.RAST.CDS.2799 or Natranaerovirga_pectinivora_DSM_24629__.RAST.CDS.400 or Natranaerovirga_pectinivora_DSM_24629__.RAST.CDS.2802

8. L-alanyl-L-glutamine transport via ABC system
   L-alanyl-L-glutamine [extracellular] + ATP [cytoplasm] + H2O [cytoplasm] -> ADP [cytoplasm] + L-alanyl-L-glutamine [cytoplasm] + H+ [cytoplasm] + phosphate [cytoplasm]
   Genes: Natranaerovirga_pectinivora_DSM_24629__.RAST.CDS.2798 or Natranaerovirga_pectinivora_DSM_24629__.RAST.CDS.2800 or Natranaerovirga_pectinivora_DSM_24629__.RAST.CDS.2799 or Natranaerovirga_pectinivora_DSM_24629__.RAST.CDS.400 or Natranaerovirga_pectinivora_DSM_24629__.RAST.CDS.2802

9. L-alanyl-L-glutamate transport via ABC system
   L-alanyl-L-glutamate [extracellular] + ATP [cytoplasm] + H2O [cytoplasm] -> ADP [cytoplasm] + L-alanyl-L-glutamate [cytoplasm] + H+ [cytoplasm] + phosphate [cytoplasm]
   Genes: Natranaerovirga_pectinivora_DSM_24629__.RAST.CDS.2798 or Natranaerovirga_pectinivora_DSM_24629__.RAST.CDS.2800 or Natranaerovirga_pectinivora_DSM_24629__.RAST.CDS.2799 or Natranaerovirga_pectinivora_DSM_24629__.RAST.CDS.2802 or Natranaerovirga_pectinivora_DSM_24629__.RAST.CDS.400

10. L-alanylglycine transport via ABC system
   L-alanylglycine [extracellular] + ATP [cytoplasm] + H2O [cytoplasm] -> ADP [cytoplasm] + L-alanylglycine [cytoplasm] + H+ [cytoplasm] + phosphate [cytoplasm]
   Genes: Natranaerovirga_pectinivora_DSM_24629__.RAST.CDS.2798 or Natranaerovirga_pectinivora_DSM_24629__.RAST.CDS.2800 or Natranaerovirga_pectinivora_DSM_24629__.RAST.CDS.2799 or Natranaerovirga_pectinivora_DSM_24629__.RAST.CDS.2802 or Natranaerovirga_pectinivora_DSM_24629__.RAST.CDS.400

11. L-alanyl-L-histidine transport via ABC system
   L-alanyl-L-histidine [extracellular] + ATP [cytoplasm] + H2O [cytoplasm] -> ADP [cytoplasm] + L-alanyl-L-histidine [cytoplasm] + H+ [cytoplasm] + phosphate [cytoplasm]
   Genes: Natranaerovirga_pectinivora_DSM_24629__.RAST.CDS.2798 or Natranaerovirga_pectinivora_DSM_24629__.RAST.CDS.2800 or Natranaerovirga_pectinivora_DSM_24629__.RAST.CDS.2799 or Natranaerovirga_pectinivora_DSM_24629__.RAST.CDS.2802 or Natranaerovirga_pectinivora_DSM_24629__.RAST.CDS.400

12. L-alanyl-L-leucine transport via ABC system
   L-alanyl-L-leucine [extracellular] + ATP [cytoplasm] + H2O [cytoplasm] -> ADP [cytoplasm] + L-alanyl-L-leucine [cytoplasm] + H+ [cytoplasm] + phosphate [cytoplasm]
   Genes: Natranaerovirga_pectinivora_DSM_24629__.RAST.CDS.2798 or Natranaerovirga_pectinivora_DSM_24629__.RAST.CDS.2800 or Natranaerovirga_pectinivora_DSM_24629__.RAST.CDS.2799 or Natranaerovirga_pectinivora_DSM_24629__.RAST.CDS.400 or Natranaerovirga_pectinivora_DSM_24629__.RAST.CDS.2802

13. L-alanyl-L-threonine transport via ABC system
   L-alanyl-L-threonine [extracellular] + ATP [cytoplasm] + H2O [cytoplasm] -> ADP [cytoplasm] + L-alanyl-L-threonine [cytoplasm] + H+ [cytoplasm] + phosphate [cytoplasm]
   Genes: Natranaerovirga_pectinivora_DSM_24629__.RAST.CDS.2798 or Natranaerovirga_pectinivora_DSM_24629__.RAST.CDS.2800 or Natranaerovirga_pectinivora_DSM_24629__.RAST.CDS.2799 or Natranaerovirga_pectinivora_DSM_24629__.RAST.CDS.400 or Natranaerovirga_pectinivora_DSM_24629__.RAST.CDS.2802

14. L-Alanine Reversible Transport via Proton Symport
   L-alanine [extracellular] + H+ [extracellular] <-> L-alanine [cytoplasm] + H+ [cytoplasm]

15. arbutin transport via PEP:Pyr PTS
   Arbutin [extracellular] + Phosphoenolpyruvate [cytoplasm] -> Arbutin 6-phosphate [cytoplasm] + Pyruvate [cytoplasm]
   Genes: unknown genes and Natranaerovirga_pectinivora_DSM_24629__.RAST.CDS.2378

16. L-arabinose transport via ABC system, EC 3.6.3.17
   L-arabinose [extracellular] + ATP [cytoplasm] + H2O [cytoplasm] -> ADP [cytoplasm] + L-arabinose [cytoplasm] + H+ [cytoplasm] + phosphate [cytoplasm]
   Genes: Natranaerovirga_pectinivora_DSM_24629__.RAST.CDS.2251

17. Biotin transport via ABC system
   ATP [cytoplasm] + Biotin [extracellular] + H2O [cytoplasm] -> ADP [cytoplasm] + Biotin [cytoplasm] + H+ [cytoplasm] + phosphate [cytoplasm]
   Genes: Natranaerovirga_pectinivora_DSM_24629__.RAST.CDS.1891

18. Butyrate transport via proton symport
   Butyrate [extracellular] + H+ [extracellular] -> Butyrate [cytoplasm] + H+ [cytoplasm]

19. Calcium transport via proton antiport, irreversible
   calcium(2+) [extracellular] + H+ [cytoplasm] -> calcium(2+) [cytoplasm] + H+ [extracellular]

20. Cob(1)alamin transport via ABC system, EC 3.6.3.33
   ATP [cytoplasm] + Cob(I)alamin [extracellular] + H2O [cytoplasm] -> ADP [cytoplasm] + Cob(I)alamin [cytoplasm] + H+ [cytoplasm] + phosphate [cytoplasm]
   Genes: Natranaerovirga_pectinivora_DSM_24629__.RAST.CDS.2348 and Natranaerovirga_pectinivora_DSM_24629__.RAST.CDS.2347 and unknown genes

21. Cob(II)alamin transport via ABC system
   ATP [cytoplasm] + Cob(II)alamin [extracellular] + H2O [cytoplasm] -> ADP [cytoplasm] + Cob(II)alamin [cytoplasm] + H+ [cytoplasm] + phosphate [cytoplasm]
   Genes: Natranaerovirga_pectinivora_DSM_24629__.RAST.CDS.2347 and Natranaerovirga_pectinivora_DSM_24629__.RAST.CDS.2348 and unknown gene

22. cadmium transport out via ABC system, EC 3.6.3.3, 3.6.3.46
   ATP [cytoplasm] + Cadmium [cytoplasm] + H2O [cytoplasm] -> ADP [cytoplasm] + Cadmium [extracellular] + H+ [cytoplasm] + phosphate [cytoplasm]
   Genes: Natranaerovirga_pectinivora_DSM_24629__.RAST.CDS.1989

23. L-cysteinylglycine transport via ABC system
   ATP [cytoplasm] + L-cysteinylglycine [extracellular] + H2O [cytoplasm] -> ADP [cytoplasm] + L-cysteinylglycine [cytoplasm] + H+ [cytoplasm] + phosphate [cytoplasm]
   Genes: Natranaerovirga_pectinivora_DSM_24629__.RAST.CDS.2798 or Natranaerovirga_pectinivora_DSM_24629__.RAST.CDS.2800 or Natranaerovirga_pectinivora_DSM_24629__.RAST.CDS.2799 or Natranaerovirga_pectinivora_DSM_24629__.RAST.CDS.2802 or Natranaerovirga_pectinivora_DSM_24629__.RAST.CDS.400

24. choline transport via proton symport, reversible
   Choline [extracellular] + H+ [extracellular] <-> Choline [cytoplasm] + H+ [cytoplasm]
   Genes: Natranaerovirga_pectinivora_DSM_24629__.RAST.CDS.651

25. CO2 Transporter via Diffusion
   CO2 [extracellular] <-> CO2 [cytoplasm]

26. cobalt transport in/out via permease (no H+)
   Co2+ [cytoplasm] <-> Co2+ [extracellular]

27. Deoxyribose transport via ABC system
   ATP [cytoplasm] + 2-deoxy-D-ribose [extracellular] + H2O [cytoplasm] -> ADP [cytoplasm] + 2-deoxy-D-ribose [cytoplasm] + H+ [cytoplasm] + phosphate [cytoplasm]
   Genes: unknown genes and Natranaerovirga_pectinivora_DSM_24629__.RAST.CDS.1240

28. D-Lactate Transport via Proton Symport
   H+ [extracellular] + D-lactate [extracellular] <-> H+ [cytoplasm] + D-lactate [cytoplasm]

29. ethanol reversible transport via proton symport
   Ethanol [extracellular] + H+ [extracellular] <-> Ethanol [cytoplasm] + H+ [cytoplasm]

30. iron (II) transport via ABC system
   ATP [cytoplasm] + Fe2+ [extracellular] + H2O [cytoplasm] -> ADP [cytoplasm] + Fe2+ [cytoplasm] + H+ [cytoplasm] + phosphate [cytoplasm]
   Genes: Natranaerovirga_pectinivora_DSM_24629__.RAST.CDS.2525

31. iron (III) transport via ABC system, EC 3.6.3.30
   ATP [cytoplasm] + Fe3+ [extracellular] + H2O [cytoplasm] -> ADP [cytoplasm] + Fe3+ [cytoplasm] + H+ [cytoplasm] + phosphate [cytoplasm]

32. Ferrichrome transport via ABC module
   ATP [cytoplasm] + Ferrichrome [extracellular] + H2O [cytoplasm] -> ADP [cytoplasm] + Ferrichrome [cytoplasm] + H+ [cytoplasm] + phosphate [cytoplasm]
   Genes: Natranaerovirga_pectinivora_DSM_24629__.RAST.CDS.1467 and unknown genes

33. formate transport in via proton symport
   Formate [extracellular] + H+ [extracellular] <-> Formate [cytoplasm] + H+ [cytoplasm]
   Genes: Natranaerovirga_pectinivora_DSM_24629__.RAST.CDS.2533

34. D-fructose transport via PEP:Pyr PTS
   D-Fructose [extracellular] + Phosphoenolpyruvate [cytoplasm] -> D-Fructose 1-phosphate [cytoplasm] + Pyruvate [cytoplasm]
   Genes: unknown genes and Natranaerovirga_pectinivora_DSM_24629__.RAST.CDS.2378 and unknown genes

35. fumarate reversible transport via symport
   Fumarate [extracellular] + H+ [extracellular] <-> Fumarate [cytoplasm] + H+ [cytoplasm]
   Genes: Natranaerovirga_pectinivora_DSM_24629__.RAST.CDS.800 or Natranaerovirga_pectinivora_DSM_24629__.RAST.CDS.803

36. Galactitol transport via PEP:Pyr PTS
   galactitol [extracellular] + Phosphoenolpyruvate [cytoplasm] -> Galactitol 1-phosphate [cytoplasm] + Pyruvate [cytoplasm]
   Genes: unknown gene and Natranaerovirga_pectinivora_DSM_24629__.RAST.CDS.2378 and unknown genes

37. galacturonate transport in via proton symport
   D-Galacturonate [cytoplasm] + H+ [cytoplasm] <-> D-Galacturonate [extracellular] + H+ [extracellular]

38. D-glucosamine transport via PEP:Pyr PTS
   D-Glucosamine [extracellular] + Phosphoenolpyruvate [cytoplasm] -> D-Glucosamine 6-phosphate [cytoplasm] + Pyruvate [cytoplasm]
   Genes: unknown gene and Natranaerovirga_pectinivora_DSM_24629__.RAST.CDS.2378

39. Glycoaldehydye reversible transport
   glycolaldehyde [extracellular] <-> glycolaldehyde [cytoplasm]

40. D-glucose transport via ABC system, EC 3.6.3.17
   ATP [cytoplasm] + D-glucose [extracellular] + H2O [cytoplasm] -> ADP [cytoplasm] + D-glucose [cytoplasm] + H+ [cytoplasm] + phosphate [cytoplasm]
   Genes: Natranaerovirga_pectinivora_DSM_24629__.RAST.CDS.2251

41. D-glucose transport via PEP:Pyr PTS
   D-glucose [extracellular] + Phosphoenolpyruvate [cytoplasm] -> D-Glucose 6-phosphate [cytoplasm] + Pyruvate [cytoplasm]
   Genes: Natranaerovirga_pectinivora_DSM_24629__.RAST.CDS.2378 and unknown genes

42. L-glutamine transport via ABC system, EC 3.6.3.21
   ATP [cytoplasm] + L-glutamine [extracellular] + H2O [cytoplasm] -> ADP [cytoplasm] + L-glutamine [cytoplasm] + H+ [cytoplasm] + phosphate [cytoplasm]
   Genes: unknown genes and Natranaerovirga_pectinivora_DSM_24629__.RAST.CDS.130

43. Glycyl-L-asparagine transport via ABC system
   ATP [cytoplasm] + Glycyl-L-asparagine [extracellular] + H2O [cytoplasm] -> ADP [cytoplasm] + Glycyl-L-asparagine [cytoplasm] + H+ [cytoplasm] + phosphate [cytoplasm]
   Genes: Natranaerovirga_pectinivora_DSM_24629__.RAST.CDS.2798 or Natranaerovirga_pectinivora_DSM_24629__.RAST.CDS.2800 or Natranaerovirga_pectinivora_DSM_24629__.RAST.CDS.2799 or Natranaerovirga_pectinivora_DSM_24629__.RAST.CDS.2802 or Natranaerovirga_pectinivora_DSM_24629__.RAST.CDS.400

44. Glycyl-L-aspartate transport via ABC system
   ATP [cytoplasm] + Glycyl-L-aspartate [extracellular] + H2O [cytoplasm] -> ADP [cytoplasm] + Glycyl-L-aspartate [cytoplasm] + H+ [cytoplasm] + phosphate [cytoplasm]
   Genes: Natranaerovirga_pectinivora_DSM_24629__.RAST.CDS.2798 or Natranaerovirga_pectinivora_DSM_24629__.RAST.CDS.2800 or Natranaerovirga_pectinivora_DSM_24629__.RAST.CDS.2799 or Natranaerovirga_pectinivora_DSM_24629__.RAST.CDS.400 or Natranaerovirga_pectinivora_DSM_24629__.RAST.CDS.2802

45. Gly-Cys ABC transporter
   ATP [cytoplasm] + Gly-Cys [extracellular] + H2O [cytoplasm] -> ADP [cytoplasm] + Gly-Cys [cytoplasm] + H+ [cytoplasm] + phosphate [cytoplasm]
   Genes: Natranaerovirga_pectinivora_DSM_24629__.RAST.CDS.2798 or Natranaerovirga_pectinivora_DSM_24629__.RAST.CDS.2800 or Natranaerovirga_pectinivora_DSM_24629__.RAST.CDS.2799 or Natranaerovirga_pectinivora_DSM_24629__.RAST.CDS.400 or Natranaerovirga_pectinivora_DSM_24629__.RAST.CDS.2802

46. Glycerol Transport via Channel
   Glycerol [cytoplasm] <-> Glycerol [extracellular]

47. Glycyl-L-glutamine transport via ABC system
   ATP [cytoplasm] + Glycyl-L-glutamine [extracellular] + H2O [cytoplasm] -> ADP [cytoplasm] + Glycyl-L-glutamine [cytoplasm] + H+ [cytoplasm] + phosphate [cytoplasm]
   Genes: Natranaerovirga_pectinivora_DSM_24629__.RAST.CDS.2798 or Natranaerovirga_pectinivora_DSM_24629__.RAST.CDS.2800 or Natranaerovirga_pectinivora_DSM_24629__.RAST.CDS.2799 or Natranaerovirga_pectinivora_DSM_24629__.RAST.CDS.2802 or Natranaerovirga_pectinivora_DSM_24629__.RAST.CDS.400

48. Glycyl-L-glutamate transport via ABC system
   ATP [cytoplasm] + Glycyl-L-glutamate [extracellular] + H2O [cytoplasm] -> ADP [cytoplasm] + Glycyl-L-glutamate [cytoplasm] + H+ [cytoplasm] + phosphate [cytoplasm]
   Genes: Natranaerovirga_pectinivora_DSM_24629__.RAST.CDS.2798 or Natranaerovirga_pectinivora_DSM_24629__.RAST.CDS.2800 or Natranaerovirga_pectinivora_DSM_24629__.RAST.CDS.2799 or Natranaerovirga_pectinivora_DSM_24629__.RAST.CDS.2802 or Natranaerovirga_pectinivora_DSM_24629__.RAST.CDS.400

49. Transport of Glycylleucine by the Apical Pept1 Amino Acid Transporters
   Glycylleucine [extracellular] + H+ [extracellular] -> Glycylleucine [cytoplasm] + H+ [cytoplasm]
   Genes: Natranaerovirga_pectinivora_DSM_24629__.RAST.CDS.2798 or Natranaerovirga_pectinivora_DSM_24629__.RAST.CDS.2800 or Natranaerovirga_pectinivora_DSM_24629__.RAST.CDS.2799 or Natranaerovirga_pectinivora_DSM_24629__.RAST.CDS.400 or Natranaerovirga_pectinivora_DSM_24629__.RAST.CDS.2802

50. Glycyl-L-methionine transport via ABC system
   ATP [cytoplasm] + Glycyl-L-methionine [extracellular] + H2O [cytoplasm] -> ADP [cytoplasm] + Glycyl-L-methionine [cytoplasm] + H+ [cytoplasm] + phosphate [cytoplasm]
   Genes: Natranaerovirga_pectinivora_DSM_24629__.RAST.CDS.2798 or Natranaerovirga_pectinivora_DSM_24629__.RAST.CDS.2800 or Natranaerovirga_pectinivora_DSM_24629__.RAST.CDS.2799 or Natranaerovirga_pectinivora_DSM_24629__.RAST.CDS.400 or Natranaerovirga_pectinivora_DSM_24629__.RAST.CDS.2802

51. Glycyl-L-phenylalanine transport via ABC system
   ATP [cytoplasm] + Glycylphenylalanine [extracellular] + H2O [cytoplasm] -> ADP [cytoplasm] + Glycylphenylalanine [cytoplasm] + H+ [cytoplasm] + phosphate [cytoplasm]
   Genes: Natranaerovirga_pectinivora_DSM_24629__.RAST.CDS.2798 or Natranaerovirga_pectinivora_DSM_24629__.RAST.CDS.2800 or Natranaerovirga_pectinivora_DSM_24629__.RAST.CDS.2799 or Natranaerovirga_pectinivora_DSM_24629__.RAST.CDS.400 or Natranaerovirga_pectinivora_DSM_24629__.RAST.CDS.2802

52. Glycyl-L-proline transport via ABC system
   ATP [cytoplasm] + Glycylproline [extracellular] + H2O [cytoplasm] -> ADP [cytoplasm] + Glycylproline [cytoplasm] + H+ [cytoplasm] + phosphate [cytoplasm]
   Genes: Natranaerovirga_pectinivora_DSM_24629__.RAST.CDS.2798 or Natranaerovirga_pectinivora_DSM_24629__.RAST.CDS.2800 or Natranaerovirga_pectinivora_DSM_24629__.RAST.CDS.2799 or Natranaerovirga_pectinivora_DSM_24629__.RAST.CDS.400 or Natranaerovirga_pectinivora_DSM_24629__.RAST.CDS.2802

53. Glycyl-L-tyrosine transport via ABC system
   ATP [cytoplasm] + Glycyl-L-tyrosine [extracellular] + H2O [cytoplasm] -> ADP [cytoplasm] + Glycyl-L-tyrosine [cytoplasm] + H+ [cytoplasm] + phosphate [cytoplasm]
   Genes: Natranaerovirga_pectinivora_DSM_24629__.RAST.CDS.2798 or Natranaerovirga_pectinivora_DSM_24629__.RAST.CDS.2800 or Natranaerovirga_pectinivora_DSM_24629__.RAST.CDS.2799 or Natranaerovirga_pectinivora_DSM_24629__.RAST.CDS.2802 or Natranaerovirga_pectinivora_DSM_24629__.RAST.CDS.400

54. glycine reversible transport via sodium symport
   Glycine [extracellular] + Sodium [extracellular] <-> Glycine [cytoplasm] + Sodium [cytoplasm]
   Genes: Natranaerovirga_pectinivora_DSM_24629__.RAST.CDS.611

55. H2O Transport via Diffusion
   H2O [extracellular] <-> H2O [cytoplasm]

56. Heme transport via ABC system, EC 3.6.3.41
   ATP [cytoplasm] + H2O [cytoplasm] + Protoheme [extracellular] -> ADP [cytoplasm] + H+ [cytoplasm] + Protoheme [cytoplasm] + phosphate [cytoplasm]

57. Mercury (Hg+2) ABC transporter
   ATP [cytoplasm] + H2O [cytoplasm] + Hg2+ [cytoplasm] -> ADP [cytoplasm] + H+ [cytoplasm] + Hg2+ [extracellular] + phosphate [cytoplasm]
   Genes: Natranaerovirga_pectinivora_DSM_24629__.RAST.CDS.1989

58. Hypoxanthine Transport
   Hypoxanthine [extracellular] <-> Hypoxanthine [cytoplasm]
   Genes: Natranaerovirga_pectinivora_DSM_24629__.RAST.CDS.1380

59. L-isoleucine transport via ABC system
   ATP [cytoplasm] + H2O [cytoplasm] + L-isoleucine [extracellular] -> ADP [cytoplasm] + H+ [cytoplasm] + L-isoleucine [cytoplasm] + phosphate [cytoplasm]
   Genes: Natranaerovirga_pectinivora_DSM_24629__.RAST.CDS.790

60. lactose transport via ABC system (import)
   ATP [cytoplasm] + H2O [cytoplasm] + Lactose [extracellular] -> ADP [cytoplasm] + H+ [cytoplasm] + Lactose [cytoplasm] + phosphate [cytoplasm]

61. L-leucine transport via ABC system
   ATP [cytoplasm] + H2O [cytoplasm] + L-leucine [extracellular] -> ADP [cytoplasm] + H+ [cytoplasm] + L-leucine [cytoplasm] + phosphate [cytoplasm]
   Genes: Natranaerovirga_pectinivora_DSM_24629__.RAST.CDS.790

62. L-lysine transport via ABC system, EC 3.6.3.21
   ATP [cytoplasm] + H2O [cytoplasm] + L-lysine [extracellular] -> ADP [cytoplasm] + H+ [cytoplasm] + L-lysine [cytoplasm] + phosphate [cytoplasm]
   Genes: Natranaerovirga_pectinivora_DSM_24629__.RAST.CDS.128

63. maltose transport via ABC system, EC 3.6.3.19
   ATP [cytoplasm] + H2O [cytoplasm] + Maltose [extracellular] -> ADP [cytoplasm] + H+ [cytoplasm] + Maltose [cytoplasm] + phosphate [cytoplasm]
   Genes: Natranaerovirga_pectinivora_DSM_24629__.RAST.CDS.2251

64. maltose transport via PEP:Pyr PTS
   Maltose [extracellular] + Phosphoenolpyruvate [cytoplasm] -> Maltose 6-phosphate [cytoplasm] + Pyruvate [cytoplasm]
   Genes: Natranaerovirga_pectinivora_DSM_24629__.RAST.CDS.2378 and unknown genes

65. D-mannose transport via PEP:Pyr PTS
   D-Mannose [extracellular] + Phosphoenolpyruvate [cytoplasm] -> D-Mannose 6-phosphate [cytoplasm] + Pyruvate [cytoplasm]
   Genes: unknown gene and Natranaerovirga_pectinivora_DSM_24629__.RAST.CDS.2378 and unknown genes

66. L-methionyl-L-alanine transport via ABC system
   ATP [cytoplasm] + H2O [cytoplasm] + L-methionyl-L-alanine [extracellular] -> ADP [cytoplasm] + H+ [cytoplasm] + L-methionyl-L-alanine [cytoplasm] + phosphate [cytoplasm]
   Genes: Natranaerovirga_pectinivora_DSM_24629__.RAST.CDS.2798 or Natranaerovirga_pectinivora_DSM_24629__.RAST.CDS.2800 or Natranaerovirga_pectinivora_DSM_24629__.RAST.CDS.2799 or Natranaerovirga_pectinivora_DSM_24629__.RAST.CDS.2802 or Natranaerovirga_pectinivora_DSM_24629__.RAST.CDS.400

67. D-methionine transport via ABC system
   ATP [cytoplasm] + H2O [cytoplasm] + D-Methionine [extracellular] -> ADP [cytoplasm] + H+ [cytoplasm] + D-Methionine [cytoplasm] + phosphate [cytoplasm]
   Genes: Natranaerovirga_pectinivora_DSM_24629__.RAST.CDS.1907 and Natranaerovirga_pectinivora_DSM_24629__.RAST.CDS.1908 and unknown gene

68. L-methionine S-oxide transport via ABC system
   ATP [cytoplasm] + H2O [cytoplasm] + L-Methionine Sulfoxide [extracellular] -> ADP [cytoplasm] + H+ [cytoplasm] + L-Methionine Sulfoxide [cytoplasm] + phosphate [cytoplasm]
   Genes: Natranaerovirga_pectinivora_DSM_24629__.RAST.CDS.1907 and unknown gene and Natranaerovirga_pectinivora_DSM_24629__.RAST.CDS.1908

69. L-methionine R-oxide transport via ABC system
   ATP [cytoplasm] + H2O [cytoplasm] + L-methionine-R-sulfoxide [extracellular] -> ADP [cytoplasm] + H+ [cytoplasm] + L-methionine-R-sulfoxide [cytoplasm] + phosphate [cytoplasm]
   Genes: Natranaerovirga_pectinivora_DSM_24629__.RAST.CDS.1907 and unknown gene and Natranaerovirga_pectinivora_DSM_24629__.RAST.CDS.1908

70. L-methionine transport via ABC system
   ATP [cytoplasm] + H2O [cytoplasm] + L-methionine [extracellular] -> ADP [cytoplasm] + H+ [cytoplasm] + L-methionine [cytoplasm] + phosphate [cytoplasm]
   Genes: unknown gene and Natranaerovirga_pectinivora_DSM_24629__.RAST.CDS.1908 and Natranaerovirga_pectinivora_DSM_24629__.RAST.CDS.1907

71. magnesium transport via ABC system, EC 3.6.3.2
   ATP [cytoplasm] + H2O [cytoplasm] + magnesium [extracellular] -> ADP [cytoplasm] + H+ [cytoplasm] + magnesium [cytoplasm] + phosphate [cytoplasm]

72. Menaquinone secretion (menaquinone 7)
   Menaquinone 7 [extracellular] -> Menaquinone 7 [cytoplasm]

73. mannitol transport via PEP:Pyr PTS
   D-Mannitol [extracellular] + Phosphoenolpyruvate [cytoplasm] -> D-Mannitol 1-phosphate [cytoplasm] + Pyruvate [cytoplasm]
   Genes: unknown genes and Natranaerovirga_pectinivora_DSM_24629__.RAST.CDS.2378

74. manganese transport via ABC system, EC 3.6.3.35
   ATP [cytoplasm] + H2O [cytoplasm] + Mn2+ [extracellular] -> ADP [cytoplasm] + H+ [cytoplasm] + Mn2+ [cytoplasm] + phosphate [cytoplasm]
   Genes: Natranaerovirga_pectinivora_DSM_24629__.RAST.CDS.1521 and unknown gene and Natranaerovirga_pectinivora_DSM_24629__.RAST.CDS.1520 and Natranaerovirga_pectinivora_DSM_24629__.RAST.CDS.1519

75. molybdate transport via ABC system, EC 3.6.3.29
   ATP [cytoplasm] + H2O [cytoplasm] + Molybdate [extracellular] -> ADP [cytoplasm] + H+ [cytoplasm] + Molybdate [cytoplasm] + phosphate [cytoplasm]
   Genes: Natranaerovirga_pectinivora_DSM_24629__.RAST.CDS.63

76. Sodium Proton Antiporter (H:Na Is 1:1)
   H+ [extracellular] + Sodium [cytoplasm] <-> H+ [cytoplasm] + Sodium [extracellular]
   Genes: Natranaerovirga_pectinivora_DSM_24629__.RAST.CDS.685 and unknown gene

77. Transport of Ammonium ion, EC 3.2.1.18
   Ammonium [extracellular] <-> Ammonium [cytoplasm]

78. O2 transport in via diffusion
   O2 [extracellular] -> O2 [cytoplasm]

79. ornithine transport via ABC system, EC 3.6.3.21
   ATP [cytoplasm] + H2O [cytoplasm] + Ornithine [extracellular] -> ADP [cytoplasm] + H+ [cytoplasm] + Ornithine [cytoplasm] + phosphate [cytoplasm]
   Genes: Natranaerovirga_pectinivora_DSM_24629__.RAST.CDS.128

80. Lead (Pb+2) ABC transporter
   ATP [cytoplasm] + H2O [cytoplasm] + Lead [cytoplasm] -> ADP [cytoplasm] + H+ [cytoplasm] + Lead [extracellular] + phosphate [cytoplasm]
   Genes: Natranaerovirga_pectinivora_DSM_24629__.RAST.CDS.1989

81. phosphate transport via ABC system, EC 3.6.3.27
   ATP [cytoplasm] + H2O [cytoplasm] + phosphate [extracellular] -> ADP [cytoplasm] + H+ [cytoplasm] + 2 phosphate [cytoplasm]
   Genes: Natranaerovirga_pectinivora_DSM_24629__.RAST.CDS.1398 and Natranaerovirga_pectinivora_DSM_24629__.RAST.CDS.1400 and Natranaerovirga_pectinivora_DSM_24629__.RAST.CDS.1401 and Natranaerovirga_pectinivora_DSM_24629__.RAST.CDS.1399

82. PIt7ir
   3 Sodium [extracellular] + phosphate [extracellular] -> 3 Sodium [cytoplasm] + phosphate [cytoplasm]
   Genes: Natranaerovirga_pectinivora_DSM_24629__.RAST.CDS.745

83. Propionate transport via proton symport reversible
   H+ [cytoplasm] + Propionate [cytoplasm] <-> H+ [extracellular] + Propionate [extracellular]

84. proline transporter
   Sodium [extracellular] + L-proline [extracellular] <-> Sodium [cytoplasm] + L-proline [cytoplasm]
   Genes: Natranaerovirga_pectinivora_DSM_24629__.RAST.CDS.122 or Natranaerovirga_pectinivora_DSM_24629__.RAST.CDS.699

85. Putrescine-ABC transport, EC 3.6.3.31
   ATP [cytoplasm] + H2O [cytoplasm] + Putrescine [extracellular] -> ADP [cytoplasm] + H+ [cytoplasm] + phosphate [cytoplasm] + Putrescine [cytoplasm]
   Genes: unknown gene and Natranaerovirga_pectinivora_DSM_24629__.RAST.CDS.1791 and Natranaerovirga_pectinivora_DSM_24629__.RAST.CDS.1790 and Natranaerovirga_pectinivora_DSM_24629__.RAST.CDS.1792 and unknown gene and Natranaerovirga_pectinivora_DSM_24629__.RAST.CDS.1789 and unknown gene

86. salicin transport via PEP:Pyr PTS
   Phosphoenolpyruvate [cytoplasm] + Salicin [extracellular] -> Pyruvate [cytoplasm] + Salicin 6-phosphate [cytoplasm]
   Genes: unknown genes and Natranaerovirga_pectinivora_DSM_24629__.RAST.CDS.2378 and unknown genes

87. D sorbitol transport via PEPPyr PTS
   Phosphoenolpyruvate [cytoplasm] + D-glucitol [extracellular] -> Pyruvate [cytoplasm] + D-Sorbitol 6-phosphate [cytoplasm]
   Genes: Natranaerovirga_pectinivora_DSM_24629__.RAST.CDS.2378 and unknown genes

88. L-serine reversible transport via proton symport
   H+ [extracellular] + L-serine [extracellular] <-> H+ [cytoplasm] + L-serine [cytoplasm]

89. Siroheme transport via ABC system
   ATP [cytoplasm] + H2O [cytoplasm] + Siroheme [extracellular] -> ADP [cytoplasm] + H+ [cytoplasm] + phosphate [cytoplasm] + Siroheme [cytoplasm]

90. sulfate transport in via proton symport
   H+ [extracellular] + sulfate [extracellular] <-> H+ [cytoplasm] + sulfate [cytoplasm]
   Genes: Natranaerovirga_pectinivora_DSM_24629__.RAST.CDS.1478

91. spermidine transport via ABC system, EC 3.6.3.31
   ATP [cytoplasm] + H2O [cytoplasm] + Spermidine [extracellular] -> ADP [cytoplasm] + H+ [cytoplasm] + phosphate [cytoplasm] + Spermidine [cytoplasm]
   Genes: Natranaerovirga_pectinivora_DSM_24629__.RAST.CDS.1789 and unknown genes and Natranaerovirga_pectinivora_DSM_24629__.RAST.CDS.1792 and Natranaerovirga_pectinivora_DSM_24629__.RAST.CDS.1790 and Natranaerovirga_pectinivora_DSM_24629__.RAST.CDS.1791 and unknown gene

92. succinate transport via proton symport
   H+ [extracellular] + Succinate [extracellular] <-> H+ [cytoplasm] + Succinate [cytoplasm]

93. sucrose transport via PEP:Pyr PTS, EC 2.7.1.69
   Phosphoenolpyruvate [cytoplasm] + Sucrose [extracellular] -> Pyruvate [cytoplasm] + Sucrose 6-phosphate [cytoplasm]
   Genes: unknown genes and Natranaerovirga_pectinivora_DSM_24629__.RAST.CDS.2378 and unknown gene

94. Thiamine Transport in via Proton Antiport
   H+ [cytoplasm] + Thiamin [extracellular] <-> H+ [extracellular] + Thiamin [cytoplasm]

95. L-threonine reversible transport via proton symport
   H+ [extracellular] + L-threonine [extracellular] <-> H+ [cytoplasm] + L-threonine [cytoplasm]

96. trehalose transport via PEP:Pyr PTS, EC 2.7.1.69
   Phosphoenolpyruvate [cytoplasm] + Trehalose [extracellular] -> Pyruvate [cytoplasm] + alpha,alpha-Trehalose 6-phosphate [cytoplasm]
   Genes: unknown gene and Natranaerovirga_pectinivora_DSM_24629__.RAST.CDS.2378 and unknown genes

97. uracil transport in via proton symport reversible
   H+ [extracellular] + uracil [extracellular] <-> H+ [cytoplasm] + uracil [cytoplasm]
   Genes: Natranaerovirga_pectinivora_DSM_24629__.RAST.CDS.1533

98. L-valine transport via ABC system
   ATP [cytoplasm] + H2O [cytoplasm] + L-valine [extracellular] -> ADP [cytoplasm] + H+ [cytoplasm] + phosphate [cytoplasm] + L-valine [cytoplasm]
   Genes: Natranaerovirga_pectinivora_DSM_24629__.RAST.CDS.790

99. Major Facilitator (Mfs) Tcdb:2.A.18.6.3
   L-glutamate [extracellular] + Sodium [extracellular] -> L-glutamate [cytoplasm] + Sodium [cytoplasm]
   Genes: Natranaerovirga_pectinivora_DSM_24629__.RAST.CDS.1825

100. Major Facilitator(MFS) TCDB:2.A.1.14.6
   Chloride [extracellular] <-> Chloride [cytoplasm]
   Genes: Natranaerovirga_pectinivora_DSM_24629__.RAST.CDS.2507 or Natranaerovirga_pectinivora_DSM_24629__.RAST.CDS.928

101. Copper transport via ABC system, EC 3.6.3.4
   ATP [cytoplasm] + Cu2+ [extracellular] + H2O [cytoplasm] -> ADP [cytoplasm] + Cu2+ [cytoplasm] + H+ [cytoplasm] + phosphate [cytoplasm]
   Genes: Natranaerovirga_pectinivora_DSM_24629__.RAST.CDS.1989

102. Copper export via ATPase, EC 3.6.3, 3.6.3.4
   ATP [cytoplasm] + Cu2+ [cytoplasm] + H2O [cytoplasm] -> ADP [cytoplasm] + Cu2+ [extracellular] + H+ [cytoplasm] + phosphate [cytoplasm]
   Genes: Natranaerovirga_pectinivora_DSM_24629__.RAST.CDS.1989

103. potassium transport via uniport reversible (facilitated diffusion)
   potassium [extracellular] <-> potassium [cytoplasm]

104. potassium proton antiporter irreversible
   H+ [extracellular] + potassium [cytoplasm] -> H+ [cytoplasm] + potassium [extracellular]
   Genes: Natranaerovirga_pectinivora_DSM_24629__.RAST.CDS.1859 or Natranaerovirga_pectinivora_DSM_24629__.RAST.CDS.1858

105. Zinc transport out via antiport
   H+ [extracellular] + potassium [extracellular] + Zinc [cytoplasm] <-> H+ [cytoplasm] + potassium [cytoplasm] + Zinc [extracellular]

106. D-ribose transport out via ABC system
   ATP [cytoplasm] + H2O [cytoplasm] + D-ribose [cytoplasm] -> ADP [cytoplasm] + H+ [cytoplasm] + phosphate [cytoplasm] + D-ribose [extracellular]
   Genes: unknown gene and Natranaerovirga_pectinivora_DSM_24629__.RAST.CDS.1240 and unknown genes

107. D-ribose transport via ABC system, EC 3.6.3.17
   ATP [cytoplasm] + H2O [cytoplasm] + D-ribose [extracellular] -> ADP [cytoplasm] + H+ [cytoplasm] + phosphate [cytoplasm] + D-ribose [cytoplasm]
   Genes: unknown genes and Natranaerovirga_pectinivora_DSM_24629__.RAST.CDS.1240 and unknown gene

Genes: Natranaerovirga_pectinivora_DSM_24629__.RAST.CDS.2378, Natranaerovirga_pectinivora_DSM_24629__.RAST.CDS.2348, Natranaerovirga_pectinivora_DSM_24629__.RAST.CDS.2347, Natranaerovirga_pectinivora_DSM_24629__.RAST.CDS.2798, Natranaerovirga_pectinivora_DSM_24629__.RAST.CDS.2800, Natranaerovirga_pectinivora_DSM_24629__.RAST.CDS.2799, Natranaerovirga_pectinivora_DSM_24629__.RAST.CDS.400, Natranaerovirga_pectinivora_DSM_24629__.RAST.CDS.2802, Natranaerovirga_pectinivora_DSM_24629__.RAST.CDS.2251, Natranaerovirga_pectinivora_DSM_24629__.RAST.CDS.1891, Natranaerovirga_pectinivora_DSM_24629__.RAST.CDS.1989, Natranaerovirga_pectinivora_DSM_24629__.RAST.CDS.651, Natranaerovirga_pectinivora_DSM_24629__.RAST.CDS.1240, Natranaerovirga_pectinivora_DSM_24629__.RAST.CDS.2525, Natranaerovirga_pectinivora_DSM_24629__.RAST.CDS.1467, Natranaerovirga_pectinivora_DSM_24629__.RAST.CDS.2533, Natranaerovirga_pectinivora_DSM_24629__.RAST.CDS.800, Natranaerovirga_pectinivora_DSM_24629__.RAST.CDS.803, Natranaerovirga_pectinivora_DSM_24629__.RAST.CDS.130, Natranaerovirga_pectinivora_DSM_24629__.RAST.CDS.611, Natranaerovirga_pectinivora_DSM_24629__.RAST.CDS.1380, Natranaerovirga_pectinivora_DSM_24629__.RAST.CDS.790, Natranaerovirga_pectinivora_DSM_24629__.RAST.CDS.1859, Natranaerovirga_pectinivora_DSM_24629__.RAST.CDS.1858, Natranaerovirga_pectinivora_DSM_24629__.RAST.CDS.128, Natranaerovirga_pectinivora_DSM_24629__.RAST.CDS.1907, Natranaerovirga_pectinivora_DSM_24629__.RAST.CDS.1908, Natranaerovirga_pectinivora_DSM_24629__.RAST.CDS.1521, Natranaerovirga_pectinivora_DSM_24629__.RAST.CDS.1520, Natranaerovirga_pectinivora_DSM_24629__.RAST.CDS.1519, Natranaerovirga_pectinivora_DSM_24629__.RAST.CDS.63, Natranaerovirga_pectinivora_DSM_24629__.RAST.CDS.685, Natranaerovirga_pectinivora_DSM_24629__.RAST.CDS.1398, Natranaerovirga_pectinivora_DSM_24629__.RAST.CDS.1400, Natranaerovirga_pectinivora_DSM_24629__.RAST.CDS.1401, Natranaerovirga_pectinivora_DSM_24629__.RAST.CDS.1399, Natranaerovirga_pectinivora_DSM_24629__.RAST.CDS.745, Natranaerovirga_pectinivora_DSM_24629__.RAST.CDS.122, Natranaerovirga_pectinivora_DSM_24629__.RAST.CDS.699, Natranaerovirga_pectinivora_DSM_24629__.RAST.CDS.1791, Natranaerovirga_pectinivora_DSM_24629__.RAST.CDS.1790, Natranaerovirga_pectinivora_DSM_24629__.RAST.CDS.1792, Natranaerovirga_pectinivora_DSM_24629__.RAST.CDS.1789, Natranaerovirga_pectinivora_DSM_24629__.RAST.CDS.1478, Natranaerovirga_pectinivora_DSM_24629__.RAST.CDS.1533, Natranaerovirga_pectinivora_DSM_24629__.RAST.CDS.1825, Natranaerovirga_pectinivora_DSM_24629__.RAST.CDS.2507, Natranaerovirga_pectinivora_DSM_24629__.RAST.CDS.928

Subsystem: Transport, extracellular